Organism: Balneicella halophila. Proteins placed by automatic annotation (unreviewed entries).

Sub-pathway: phosphatidylethanolamine from CDP-diacylglycerol
Step 2 of 2: phosphatidylserine decarboxylase (EC 4.1.1.65). Genes: psd (C7377_1512, A0A7L4UMM6)
  a 1,2-diacyl-sn-glycero-3-phospho-L-serine + H(+) = a 1,2-diacyl-sn-glycero-3-phosphoethanolamine + CO2 [RHEA:20828]

Pathway: phosphatidylethanolamine biosynthesis (phospholipid metabolism) in Balneicella halophila.
